Organism: Ndongobacter massiliensis Marseille-P3170T, genome GCF_900120375.1 (Tissierellia); 2 of 2 orthologous groups of one pathway present.

- AsnA, Asparagine synthetase A (COG2502; EC 6.3.1.1): BQ7385_RS04800 (WP_072514499.1, 337 aa)
  L-aspartate + NH4(+) + ATP = L-asparagine + AMP + diphosphate + H(+)
- AsnB, Asparagine synthetase B (glutamine-hydrolyzing) (COG0367; EC 6.3.5.4): BQ7385_RS00395 (WP_157885392.1, 560 aa)
  L-aspartate + L-glutamine + ATP + H2O = L-asparagine + L-glutamate + AMP + diphosphate + H(+)

Pathway or system: Asparagine biosynthesis.
